Protoheme biosynthesis in Pseudomonas silesiensis

Class: Porphyrin-containing compound metabolism. Proteins placed by automatic annotation (unreviewed entries).

Sub-pathway: protoheme from protoporphyrin-IX
Step 1 of 1: protoporphyrin ferrochelatase (EC 4.98.1.1); coproporphyrin ferrochelatase (EC 4.99.1.9). Genes: hemH (PMA3_03830, A0A191YNI3)
  heme b + 2 H(+) = protoporphyrin IX + Fe(2+) [RHEA:22584]
  Fe-coproporphyrin III + 2 H(+) = coproporphyrin III + Fe(2+) [RHEA:49572]

Not placed at a step:
Other members. Genes: PMA3_29195 (A0A191Z1W9)
